Myo-inositol degradation into D-glucuronate in Atractosteus spatula

Class: Polyol metabolism. Proteins placed by automatic annotation (unreviewed entries).

Sub-pathway: D-glucuronate from myo-inositol
Step 1 of 1: inositol oxygenase (EC 1.13.99.1). Genes: Miox (GTO95_0015241, A0A8J7NSF3)
  myo-inositol + O2 = D-glucuronate + H2O + H(+) [RHEA:23696]
